Choline biosynthesis in Vitis vinifera

Organism: Vitis vinifera. PlantSEED functional roles with their genes and reactions; genes were assigned by protein similarity to curated Arabidopsis enzymes.

Cholinephosphate cytidylyltransferase (EC 2.7.7.15)
  genes: GSVIVT01012136001, GSVIVT01015855001
  CTP + H+ + Phosphocholine <=> PPi + CDPcholine
Diacylglycerol cholinephosphotransferase (EC 2.7.8.2)
  genes: GSVIVT01010154001
  CDPcholine + 1,2-Diacyl-sn-glycerol <=> CMP + H+ + Lecithin
Phospholipase D (EC 3.1.4.4)
  genes: GSVIVT01017317001, GSVIVT01035853001, GSVIVT01015543001, GSVIVT01017316001, GSVIVT01015542001, GSVIVT01019879001, GSVIVT01027587001, GSVIVT01005195001, GSVIVT01023350001, GSVIVT01008734001, GSVIVT01035095001, GSVIVT01016876001
  H2O + Lecithin <=> H+ + Choline + L-PHOSPHATIDATE
Phosphoethanolamine N-methyltransferase (EC 2.1.1.103)
  genes: GSVIVT01008429001, GSVIVT01011713001, GSVIVT01011715001
  S-Adenosyl-L-methionine + Phosphoethanolamine <=> S-Adenosyl-homocysteine + H+ + N-Methylethanolamine phosphate
  S-Adenosyl-homocysteine + H+ + Phosphocholine => S-Adenosyl-L-methionine + Phosphodimethylethanolamine
  S-Adenosyl-L-methionine + N-Methylethanolamine phosphate <=> S-Adenosyl-homocysteine + H+ + Phosphodimethylethanolamine
L-Serine decarboxylase (EC 4.1.1.-)
  genes: GSVIVT01034903001
  L-Serine + H+ => CO2 + Aminoethanol
Ethanolamine kinase (EC 2.7.1.82)
  genes: GSVIVT01015513001, GSVIVT01015514001
  ATP + Aminoethanol <=> ADP + H+ + Phosphoethanolamine

Class: Lipids

MetaCyc pathways covered: choline biosynthesis I; choline biosynthesis II; choline biosynthesis III